A KEGG organism pathway
Organism: Cydia strobilella (spruce-seed moth) (Eukaryotes > Animals > Insects > Lepidoptera)
Genes are placed on KEGG's reference pathway by orthology. The organism may not use every step.

## Genes
- Cdk7 (134748728): cyclin-dependent kinase 7 [K02202; EC 2.7.11.22, 2.7.11.23]
- Tbp (134743128): TATA-box-binding protein [K03120]
- TfIIA-S (134748631): transcription initiation factor TFIIA small subunit [K03123]
- TfIIB (134741008): transcription initiation factor TFIIB [K03124]
- Taf1 (134744109): transcription initiation factor TFIID subunit 1 [K03125; EC 2.3.1.48, 2.7.11.1]
- Taf12 (134740803): transcription initiation factor TFIID subunit 12 [K03126]
- Taf13 (134743548): transcription initiation factor TFIID subunit 13 [K03127]
- Taf2 (134742443): transcription initiation factor TFIID subunit 2 [K03128]
- Taf4 (134754201): transcription initiation factor TFIID subunit 4 [K03129]
- 134754844: transcription initiation factor TFIID subunit 6 [K03131]
- 134752100: transcription initiation factor TFIID subunit 10 [K03134]
- Taf11 (134746681): transcription initiation factor TFIID subunit 11 [K03135]
- TfIIEalpha (134742877): transcription initiation factor TFIIE subunit alpha [K03136]
- TfIIEbeta (134742780): transcription initiation factor TFIIE subunit beta [K03137]
- TfIIFalpha (134754304): transcription initiation factor TFIIF subunit alpha [K03138]
- TfIIFbeta (134741083): transcription initiation factor TFIIF subunit beta [K03139; EC 5.6.2.-]
- Tfb1 (134746026): transcription initiation factor TFIIH subunit 1 [K03141]
- Ssl1 (134746044): transcription initiation factor TFIIH subunit 2 [K03142]
- Tfb4 (134750539): transcription initiation factor TFIIH subunit 3 [K03143]
- mrn (134749327): transcription initiation factor TFIIH subunit 4 [K03144]
- CycH (134743915): cyclin H [K06634]
- Mat1 (134753496): CDK-activating kinase assembly factor MAT1 [K10842]
- hay (134745210): general transcription and DNA repair factor IIH helicase subunit XPB [K10843; EC 5.6.2.4]
- Xpd (134748753): general transcription and DNA repair factor IIH helicase subunit XPD [K10844; EC 5.6.2.3]
- Tfb5 (134746517): TFIIH basal transcription factor complex TTD-A subunit [K10845]
- Taf8 (134747703): transcription initiation factor TFIID subunit 8 [K14649]
- Taf3 (134741367): transcription initiation factor TFIID subunit 3 [K14650]

The pathway described above: Basal transcription factors - Cydia strobilella (spruce-seed moth)
KEGG pathway cstb03022
Class: Genetic Information Processing > Transcription
